Solute transport > carrier-mediated transport > APC superfamily > APC family
Carica papaya, MapMan bin assignment (PLAZA 5.0)

Identifier: 24.2.3.5
Parent bin: Solute transport > carrier-mediated transport > APC superfamily
Child terms with annotated genes: Solute transport > carrier-mediated transport > APC superfamily > APC family > amino acid transporter (LAT) (5); Solute transport > carrier-mediated transport > APC superfamily > APC family > cationic amino acid transporter (CAT) (8); Solute transport > carrier-mediated transport > APC superfamily > APC family > gamma-aminobutyric acid transporter (GABP) (1)

Solute transport > carrier-mediated transport > APC superfamily > APC family > amino acid transporter (LAT) (5):
- Cpa.g.sc106.75
- Cpa.g.sc119.72
- Cpa.g.sc119.73
- Cpa.g.sc137.9
- Cpa.g.sc14.236

Solute transport > carrier-mediated transport > APC superfamily > APC family > cationic amino acid transporter (CAT) (8):
- Cpa.g.sc101.25
- Cpa.g.sc161.30
- Cpa.g.sc161.32
- Cpa.g.sc17.79
- Cpa.g.sc17.90
- Cpa.g.sc30.98
- Cpa.g.sc575.2
- Cpa.g.sc77.88

Solute transport > carrier-mediated transport > APC superfamily > APC family > gamma-aminobutyric acid transporter (GABP) (1):
Cpa.g.sc314.6
